Organism: Paraburkholderia sprentiae WSM5005. Proteins placed by automatic annotation (unreviewed entries).

Other members. Genes: nifN (BJG93_27850, A0A1I9YS66), nifE (BJG93_27855, A0A1I9YS76), nifB (BJG93_028020, A0A1I9YT59), nifB (BJG93_35965, A0A8F4KI00), nifE (BJG93_36755, A0A8F4QIC9), nifN (BJG93_36760, A0A8F4QKX7)

Pathway: Fe-Mo cofactor biosynthesis (cofactor biosynthesis) in Paraburkholderia sprentiae WSM5005.
